SERPIND1
Organism: Ovis aries

Receptors in cell-cell communication lists:
1. LRP1: listed by ConnectomeDB2025; inferred from the human pair; PMID 8626456